# Ribosome - Streptococcus milleri
KEGG pathway smie03010
Organism: Streptococcus milleri (Prokaryotes > Bacteria > Bacilli > Streptococcus)
Projected from a reference pathway through KEGG orthologs, so not all of it need apply to this organism.
Class: Genetic Information Processing > Translation

Genes:
- NCTC11169_00016: 16S ribosomal RNA [K01977]
- NCTC11169_00127: 16S ribosomal RNA [K01977]
- NCTC11169_00256: 16S ribosomal RNA [K01977]
- NCTC11169_01423: 16S ribosomal RNA [K01977]
- NCTC11169_00018: 23S ribosomal RNA [K01980]
- NCTC11169_00129: 23S ribosomal RNA [K01980]
- NCTC11169_00258: 23S ribosomal RNA [K01980]
- NCTC11169_01421: 23S ribosomal RNA [K01980]
- NCTC11169_00019: 5S ribosomal RNA [K01985]
- NCTC11169_00130: 5S ribosomal RNA [K01985]
- NCTC11169_00259: 5S ribosomal RNA [K01985]
- NCTC11169_01420: 5S ribosomal RNA [K01985]
- rpsA (NCTC11169_00919): 30S ribosomal protein S1 [K02945]
- rpsB (NCTC11169_01731): 30S ribosomal protein S2 [K02967]
- rpsC (NCTC11169_01755): SSU ribosomal protein S3p (S3e) [K02982]
- rpsD (NCTC11169_01858): 30S ribosomal protein S4 [K02986]
- rpsE (NCTC11169_01744): SSU ribosomal protein S5p (S2e) [K02988]
- rpsF (NCTC11169_01620): 30S ribosomal protein S6 [K02990]
- rpsG (NCTC11169_01692): 30S ribosomal protein S7 [K02992]
- rpsH (NCTC11169_01748): 30S ribosomal protein S8 [K02994]
- rpsI (NCTC11169_01570): SSU ribosomal protein S9p (S16e) [K02996]
- rpsJ (NCTC11169_01762): ribosomal protein S10 [K02946]
- rpsK (NCTC11169_01736): SSU ribosomal protein S11p (S14e) [K02948]
- rpsL (NCTC11169_01693): 30S ribosomal protein S12 [K02950]
- rpsM (NCTC11169_01737): SSU ribosomal protein S13p (S18e) [K02952]
- rpsO (NCTC11169_01586): 30S ribosomal protein S15 [K02956]
- rpsP_1 (NCTC11169_00832): 30S ribosomal protein S16 [K02959]
- rpsQ (NCTC11169_01752): SSU ribosomal protein S17p (S11e) [K02961]
- rpsR (NCTC11169_01618): SSU ribosomal protein S18p @ SSU ribosomal protein S18p, zinc-independent [K02963]
- rpsS (NCTC11169_01757): 30S ribosomal protein S19 [K02965]
- rpsT (NCTC11169_00963): putative 30S ribosomal protein S20 [K02968]
- rpsU (NCTC11169_00848): 30S ribosomal protein S21 [K02970]
- rl1 (NCTC11169_00502): 50S ribosomal protein L1 [K02863]
- rplB (NCTC11169_01758): 50S ribosomal protein L2 [K02886]
- rplC (NCTC11169_01761): LSU ribosomal protein L3p (L3e) [K02906]
- rplD (NCTC11169_01760): 50S ribosomal protein L4 [K02926]
- rplE (NCTC11169_01749): LSU ribosomal protein L5p (L11e) [K02931]
- rplF (NCTC11169_01746): 50S ribosomal protein L6 [K02933]
- rplI (NCTC11169_01862): 50S ribosomal protein L9 [K02939]
- rplJ (NCTC11169_01001): 50S ribosomal protein L10 [K02864]
- rplK (NCTC11169_00501): 50S ribosomal protein L11 [K02867]
- rpiL (NCTC11169_01000): 50S ribosomal protein L7/L12 [K02935]
- rplM (NCTC11169_01571): 50S ribosomal protein L13 [K02871]
- rplN (NCTC11169_01751): LSU ribosomal protein L14p (L23e) [K02874]
- rplO (NCTC11169_01742): 50S ribosomal protein L15 [K02876]
- rplP (NCTC11169_01754): LSU ribosomal protein L16p (L10e) [K02878]
- rplQ (NCTC11169_01734): LSU ribosomal protein L17p [K02879]
- rplR (NCTC11169_01745): 50S ribosomal protein L18 [K02881]
- rplS (NCTC11169_00973): 50S ribosomal protein L19 [K02884]
- rplT (NCTC11169_00699): LSU ribosomal protein L20p [K02887]
- rplU (NCTC11169_00723): 50S ribosomal protein L21 [K02888]
- rplV (NCTC11169_01756): 50S ribosomal protein L22 [K02890]
- rplW (NCTC11169_01759): 50S ribosomal protein L23 [K02892]
- rplX (NCTC11169_01750): LSU ribosomal protein L24p (L26e) [K02895]
- rpmA (NCTC11169_00725): LSU ribosomal protein L27p [K02899]
- rpmB (NCTC11169_00323): LSU ribosomal protein L28p [K02902]
- rpmC (NCTC11169_01753): 50S ribosomal protein L29 [K02904]
- rpmD (NCTC11169_01743): 50S ribosomal protein L30 [K02907]
- rpmE (NCTC11169_01251): 50S ribosomal protein L31 [K02909]
- rpmF (NCTC11169_01831): LSU ribosomal protein L32p [K02911]
- rpmGA (NCTC11169_01832): LSU ribosomal protein L33p @ LSU ribosomal protein L33p, zinc-independent [K02913]
- rpmH (NCTC11169_01707): LSU ribosomal protein L34p [K02914]
- rpmI (NCTC11169_00698): LSU ribosomal protein L35p [K02916]
- rpmJ (NCTC11169_01738): LSU ribosomal protein L36p [K02919]
